Organism: Ktedonobacterales bacterium, genome GCA_030167145.1 (Chloroflexota); 1 of 1 orthologous groups of one pathway present.

- Eda, 2-keto-3-deoxy-6-phosphogluconate aldolase (COG0800; EC 4.1.2.14): OJF49_003642 (WIG60894.1, 296 aa)
  2-dehydro-3-deoxy-6-phospho-D-gluconate = D-glyceraldehyde 3-phosphate + pyruvate

Pathway or system: Entner-Doudoroff pathway.
